Bin3
Organism: Mus musculus (translated from human by orthology)
Identifier: Q9JI08
Protein name: Bridging integrator 3

Regulation collected from pathway and interaction resources:
1. Ar (Androgen receptor) regulates transcription of Bin3 [HTRIdb; PMID 20610535]